EMBL GEMs Selenihalanaerobacter shriftii ATCC BAA 73: Nucleotide Metabolism
Organism: Selenihalanaerobacter shriftii ATCC BAA 73
4 reactions and 4 genes.
The model file names no subsystems; reactions are grouped by the subsystem or pathway that their identifiers have in BiGG, VMH, KEGG or MetaCyc, so a group may be only a fragment of its pathway.

1. Adenylate kinase (Inorganic triphosphate), EC 2.7.4.3
   AMP + Inorganic triphosphate <=> ADP + Diphosphate  (cytosol)
   Genes: WP_078810861.1

2. CMP deaminase, EC 3.5.4.12
   CMP + H+ + H2O => Ammonium + UMP  (cytosol)
   Genes: WP_078809471.1

3. CTP synthase  NH3, EC 6.3.4.2
   ATP + Ammonium + UTP => ADP + CTP + 2 H+ + Phosphate  (cytosol)
   Genes: WP_078809489.1

4. 5-Methylcytosine aminohydrolase, EC 3.5.4.1
   H+ + H2O + 5-Methylcytosine <=> Ammonium + Thymine  (cytosol)
   Genes: WP_078811042.1

Genes: WP_078810861.1, WP_078809471.1, WP_078809489.1, WP_078811042.1